# Cell wall organisation > cellulose > cellulose synthase complex (CSC) > secondary cell wall CSC

Organism: Acer truncatum
Source: MapMan bin assignment (PLAZA 5.0)

Cell wall organisation > cellulose > cellulose synthase complex (CSC) > secondary cell wall CSC > regulatory protein (TED) (2):
Atru.chr13.1710, Atru.chr4.839

Identifier: 21.1.1.5
Parent bin: Cell wall organisation > cellulose > cellulose synthase complex (CSC)
Child terms with annotated genes: Cell wall organisation > cellulose > cellulose synthase complex (CSC) > secondary cell wall CSC > regulatory protein (TED) (2)
